A KEGG organism pathway
Organism: Mycolicibacterium farcinogenes (Prokaryotes > Bacteria > Actinomycetota > Mycolicibacterium)
Projected from a reference pathway through KEGG orthologs, so not all of it need apply to this organism.

Reactions:
Perillyl aldehyde => Perillic acid. Perillyl aldehyde + H2O + NAD+ <=> Perillic acid + NADH + H+ (R06366, EC 1.2.1.3). Catalysed by aldehyde dehydrogenase (NAD+): K6L26_06115, K6L26_09125, K6L26_11230, K6L26_11280, K6L26_18280, K6L26_20225, K6L26_21565, K6L26_27740, K6L26_30030, K6L26_30105.
(R)-Limonene => Limonene-1,2-epoxide. (R)-Limonene + NADH + Oxygen + H+ <=> Limonene-1,2-epoxide + NAD+ + H2O (R06398, EC 1.14.13.107). Catalysed by limonene 1,2-monooxygenase: K6L26_04875, K6L26_19320.
Limonene-1,2-epoxide => Limonene-1,2-diol. Limonene-1,2-epoxide + H2O <=> Limonene-1,2-diol (R05784, EC 3.3.2.8). Catalysed by limonene-1,2-epoxide hydrolase: K6L26_11060, K6L26_19515.
(S)-Limonene => (4S)-Limonene-1,2-epoxide. (S)-Limonene + NADH + H+ + Oxygen <=> (4S)-Limonene-1,2-epoxide + NAD+ + H2O (R09385, EC 1.14.13.107). Catalysed by limonene 1,2-monooxygenase: K6L26_04875, K6L26_19320.
(4S)-Limonene-1,2-epoxide => (1R,2R,4S)-Limonene-1,2-diol. (4S)-Limonene-1,2-epoxide + H2O <=> (1R,2R,4S)-Limonene-1,2-diol (R09387, EC 3.3.2.8). Catalysed by limonene-1,2-epoxide hydrolase: K6L26_11060, K6L26_19515.
(S)-Limonene => (4S)-Limonene-1,2-epoxide. (S)-Limonene + NADPH + Oxygen + H+ <=> (4S)-Limonene-1,2-epoxide + NADP+ + H2O (R09389, EC 1.14.13.107). Catalysed by limonene 1,2-monooxygenase: K6L26_04875, K6L26_19320.
(R)-Limonene => Limonene-1,2-epoxide. (R)-Limonene + NADPH + Oxygen + H+ <=> Limonene-1,2-epoxide + NADP+ + H2O (R09393, EC 1.14.13.107). Catalysed by limonene 1,2-monooxygenase: K6L26_04875, K6L26_19320.

Name of this pathway: Limonene and pinene degradation - Mycolicibacterium farcinogenes
KEGG pathway mfg00903
Class: Metabolism > Metabolism of terpenoids and polyketides
